L-histidine degradation into L-glutamate in Grantiella picta

Class: Amino-acid degradation. Proteins placed by automatic annotation (unreviewed entries).

Sub-pathway: N-formimidoyl-L-glutamate from L-histidine
Step 3 of 3: imidazolonepropionase (EC 3.5.2.7). Genes: Amdhd1 (GRAPIC_R02063, A0A7K6E048)
  4-imidazolone-5-propanoate + H2O = N-formimidoyl-L-glutamate [RHEA:23660]

Not placed at a step:
Other members. Genes: Ftcd (GRAPIC_R01392, A0A7K6DWN6)
